Tryptophan metabolism - Planococcus donghaensis
KEGG pathway pdg00380
Organism: Planococcus donghaensis (Prokaryotes > Bacteria > Bacilli > Planococcus)
The steps and any description are KEGG's general ones. This genome's genes are matched to them by orthology.
Class: Metabolism > Amino acid metabolism

[Reactions]
L-Tryptophan => L-Formylkynurenine. L-Tryptophan + Oxygen <=> L-Formylkynurenine (R00678, EC 1.13.11.11). Catalysed by tryptophan 2,3-dioxygenase: BCM40_02740.
L-Formylkynurenine => L-Kynurenine. L-Formylkynurenine + H2O <=> Formate + L-Kynurenine (R01959, EC 3.5.1.9). Catalysed by arylformamidase: BCM40_11330.
3-Hydroxy-L-kynurenine => 3-Hydroxyanthranilate. 3-Hydroxy-L-kynurenine + H2O <=> 3-Hydroxyanthranilate + L-Alanine (R02668, EC 3.7.1.3). Catalysed by kynureninase: BCM40_11335.
3-Hydroxyanthranilate => Cinnavalininate. 2 3-Hydroxyanthranilate + 4 Oxygen <=> Cinnavalininate + 2 Superoxide + 2 Hydrogen peroxide + 2 H+ (R02670, EC 1.11.1.21, 1.11.1.6). Catalysed by catalase: BCM40_02490, BCM40_14385; catalase-peroxidase: BCM40_00335.
Indole-3-acetaldehyde => Indole-3-acetate. Indole-3-acetaldehyde + NAD+ + H2O <=> Indole-3-acetate + NADH + H+ (R02678, EC 1.2.1.3). Catalysed by aldehyde dehydrogenase (NAD+): BCM40_04885, BCM40_12040.
(Indol-3-yl)acetamide => Indole-3-acetate. (Indol-3-yl)acetamide + H2O <=> Indole-3-acetate + Ammonia (R03096, EC 3.5.1.4). Catalysed by amidase: BCM40_11825.
L-Formylkynurenine => Formylanthranilate. L-Formylkynurenine + H2O <=> Formylanthranilate + L-Alanine (R03936, EC 3.7.1.3). Catalysed by kynureninase: BCM40_11335.
Formylanthranilate => Anthranilate. Formylanthranilate + H2O <=> Formate + Anthranilate (R00988, EC 3.5.1.9). Catalysed by arylformamidase: BCM40_11330.
L-Kynurenine => Anthranilate. L-Kynurenine + H2O <=> Anthranilate + L-Alanine (R00987, EC 3.7.1.3). Catalysed by kynureninase: BCM40_11335.
2-Oxoadipate => Glutaryl-CoA. 2-Oxoadipate + CoA + NAD+ <=> Glutaryl-CoA + CO2 + NADH + H+ (R01933, EC 1.2.1.-). Catalysed by dihydrolipoyl dehydrogenase: BCM40_05110, BCM40_08705; 2-oxoglutarate dehydrogenase E2 component (dihydrolipoamide succinyltransferase): BCM40_07200.
Acetoacetyl-CoA => Acetyl-CoA. 2 Acetyl-CoA <=> CoA + Acetoacetyl-CoA (R00238, EC 2.3.1.9). Catalysed by acetyl-CoA C-acetyltransferase: BCM40_03060, BCM40_06075.
5-Hydroxy-N-formylkynurenine => 5-Hydroxykynurenine. 5-Hydroxy-N-formylkynurenine + H2O <=> 5-Hydroxykynurenine + Formate (R04911, EC 3.5.1.9). Catalysed by arylformamidase: BCM40_11330.
5-Hydroxyindoleacetaldehyde => 5-Hydroxyindoleacetate. 5-Hydroxyindoleacetaldehyde + NAD+ + H2O <=> 5-Hydroxyindoleacetate + H+ + NADH (R04903, EC 1.2.1.3). Catalysed by aldehyde dehydrogenase (NAD+): BCM40_04885, BCM40_12040.
